Organism: Callithrix jacchus

Receptors in cell-cell communication lists:
- ITGA8: listed by ConnectomeDB2025; inferred from the human pair; PMID 27092791
- ITGAV: listed by ConnectomeDB2025; inferred from the human pair; PMID 17620600, 24441829
- ITGB1: listed by ConnectomeDB2025; inferred from the human pair; PMID 27092791, 34041925
- ITGB3: listed by ConnectomeDB2025; inferred from the human pair; PMID 24441829
- ITGB5: listed by ConnectomeDB2025; inferred from the human pair; PMID 17620600

Ligand: MFGE8